UMP biosynthesis via salvage pathway in Saccharopolyspora flava

Class: Pyrimidine metabolism. Proteins placed by automatic annotation (unreviewed entries).

Sub-pathway: UMP from uracil
Step 1 of 1: uracil phosphoribosyltransferase (EC 2.4.2.9). Genes: SAMN05660874_00925 (A0A1I6PM21)
  UMP + diphosphate = 5-phospho-alpha-D-ribose 1-diphosphate + uracil [RHEA:13017]
